# Lipid metabolism > glycerolipid biosynthesis > diacylglycerol > phosphatidate phosphatase (LPP-epsilon)

Organism: Cenchrus purpureus
Source: MapMan bin assignment (PLAZA 5.0)

Genes assigned to this bin (3):
- GWHGAORA024944
- GWHGAORA024945
- GWHGAORA060383

Identifier: 5.2.2.4
Parent bin: Lipid metabolism > glycerolipid biosynthesis > diacylglycerol
